# Cellular respiration

Organism: Quercus lobata
Source: MapMan bin assignment (PLAZA 5.0)

Cellular respiration > glycolysis (42):
- QL12p027502
- LOC115965423 (glyceraldehyde-3-phosphate dehydrogenase, cytosolic)
- PFK6 (phosphofructokinase 6)
- LOC115971461 (phosphoglycerate mutase-like protein AT74H)
- ALDH11A3 (aldehyde dehydrogenase 11A3)
- LOC115982787 (phosphoglycerate mutase-like protein AT74)
- QL06p023771
- GLX2-1 (glyoxalase 2-1)
- LOC115986841 (triosephosphate isomerase, cytosolic)
- LOC115974723 (pyrophosphate--fructose 6-phosphate 1-phosphotransferase subunit alpha)
- LOC115986714 (NADP-dependent glyceraldehyde-3-phosphate dehydrogenase-like)
- QL01p015669
- LOC115967942 (phosphoglycerate kinase, cytosolic-like)
- QL03p004200
- LOC115969526 (phosphoglycerate kinase, cytosolic-like)
- QL01p000204
- QL07p026067
- LOC115952263 (pyruvate kinase, cytosolic isozyme-like)
- LOC115986529 (phosphoglycerate kinase, cytosolic)
- LOC115979944 (phosphoglycerate mutase-like protein AT74)
- LOC115976506 (glyceraldehyde-3-phosphate dehydrogenase 2, cytosolic-like)
- LOC115989474 (ATP-dependent 6-phosphofructokinase 7-like)
- QL08p009590
- QL07p040410
- LOC115975665 (probable lactoylglutathione lyase, chloroplastic)
- QL07p040292
- LOC115971536 (probable lactoylglutathione lyase, chloroplastic)
- PFK4 (phosphofructokinase 4)
- LOC115954797 (fructose-bisphosphate aldolase, cytoplasmic isozyme 1)
- LOC115991612 (pyrophosphate--fructose 6-phosphate 1-phosphotransferase subunit beta)
- LOC115976988 (pyruvate kinase, cytosolic isozyme)
- LOC115953951 (pyruvate kinase, cytosolic isozyme-like)
- LOC115992395 (lactoylglutathione lyase GLX1)
- LOC115975603 (ATP-dependent 6-phosphofructokinase 3-like)
- GLY2 (Metallo-hydrolase/oxidoreductase superfamily protein)
- LOC115975677 (probable lactoylglutathione lyase, chloroplastic)
- QL05p052052
- LOC115966651 (pyruvate kinase, cytosolic isozyme)
- LOC115992791 (lactoylglutathione lyase GLX1-like)
- TPI (triosephosphate isomerase)
- LOC115982308 (glyceraldehyde-3-phosphate dehydrogenase, cytosolic)
- QL03p004178

Cellular respiration > pyruvate oxidation (8):
LOC115965512, LOC115978658, LOC115982109, LOC115991822, LTA3, MTLPD1, PDK, QL10p001321

Cellular respiration > tricarboxylic acid cycle (32):
LOC115967574, QL09p009621, SDH5, LOC115973402, QL02p021765, NAD-ME2, ACO2, QL08p032632, LOC115963619, IDH-V, LOC115962870, LOC115956030, QL07p018008, LOC115955350, SDHAF2, QL05p072686, MTLPD1, FUM1, LOC115959712, QL10p053856, QL09p040223, LOC115994392, LOC115988021, QL11p053968, QL06p052713,
LOC115987417, LOC115954552, QL06p053867, SDH1-1, QL08p009377, QL04p025913, SDH2-2

Cellular respiration > oxidative phosphorylation (113):
LOC115967275, LOC115971463, LOC115976345, LOC115995207, QL04p031979, LOC115965574, QL07p038733, LOC115979137, QL08p021806, QL11p018723, LOC115977341, LOC115960675, QL04p072001, QL07p036228, QL11p046417, LOC115989710, LOC115968829, QL05p065477, LOC115965540, QL93p0053_0961, QL03p047951, QL04p069154, LOC115976497, CI51, ABCI1,
LOC115988427, QL11p021203, LOC115982519, LOC115953355, G1, EMB1793, QL03p040577, QL09p041869, LOC115975605, LOC115960966, LOC115953353, CCMH, LOC115954492, QL10p019482, LOC115971575, LOC115976154, LOC115960956, MPPBETA, QL07p038800, LOC115991811, LOC115970737, NDC1, QL02p008127, QL10p019470, QL03p057485,
QL02p087302, QL12p007691, QL12p027939, LOC115969287, LOC115970072, LOC115959251, LOC115965796, QL04p006659, FRO1, QL05p027519, LOC115974606, QL09p041996, QL05p068978, LOC115974372, QL10p061777, QL05p083267, QL05p020889, LOC115977665, QL05p083316, QL05p068624, QL05p021035, QL02p023157, LOC115950567, EMB1467, LOC115962321,
QL08p049830, QL01p027412, QL03p040948, LOC115987396, QL06p051825, QL10p013938, LOC115963942, QL08p014343, LOC115984363, QL03p059558, QL02p102555, QL06p049886, LOC115986754, QL07p038984, QL02p060046, HCC1, LOC115974475, LOC115974988, LOC115992767, QL07p039050, LOC115978998, QL11p010970, LOC115980211, LOC115976531, QL93p2004_0037,
QL03p046056, LOC115955899, LOC115963927, QL02p030669, QL12p007232, QL02p101919, ATPQ, LOC115965345, LOC115994923, LOC115970928, LOC115955606, QL01p032862, LOC115961031

Identifier: 2
Child terms with annotated genes: Cellular respiration > glycolysis (42); Cellular respiration > pyruvate oxidation (8); Cellular respiration > tricarboxylic acid cycle (32); Cellular respiration > oxidative phosphorylation (113)
